Transcriptional misregulation in cancer - Otolemur garnettii (small-eared galago)
KEGG pathway oga05202
Organism: Otolemur garnettii (small-eared galago) (Eukaryotes > Animals > Mammals > Primates)
Genes are placed on KEGG's reference pathway by orthology. The organism may not use every step.
Class: Human Diseases > Cancer: overview

[Interactions and regulation (reference wiring, genes placed by orthology)]
  SP1 binds ZBTB17.
  CEBPA induces expression of PER2.
  LYL1 binds TCF3.
  SPI1 induces expression of CD14, ITGAM and 100946990 [FCGR1A].
  RXRA/RXRB/RXRG binds PPARG.
  100940579 [SIN3A] binds NCOR1.
  NFKBIZ binds NFKB1/RELA.

[Genes]
  HPGD (100942398): 15-hydroxyprostaglandin dehydrogenase [NAD(+)] [K00069; EC 1.1.1.141]
  FUT8 (100942221): alpha-(1,6)-fucosyltransferase isoform X1 [K00717; EC 2.4.1.68]
  ELANE (100965078): neutrophil elastase [K01327; EC 3.4.21.37]
  PLAT (100951627): tissue-type plasminogen activator [K01343; EC 3.4.21.68]
  PLAU (100942138): urokinase-type plasminogen activator [K01348; EC 3.4.21.73]
  100957079: cathepsin G-like [K01353; EC 3.4.21.79]
  100957388: granzyme B(G,H)-like [K01353; EC 3.4.21.79]
  100957699: granzyme B-like [K01353; EC 3.4.21.79]
  100959107: cathepsin G-like [K01353; EC 3.4.21.79]
  100961499: granzyme B [K01353; EC 3.4.21.79]
  100952217: stromelysin-1 [K01394; EC 3.4.24.17]
  MMP9 (100942813): matrix metalloproteinase-9 [K01403; EC 3.4.24.35]
  WNT16 (100959119): protein Wnt-16 [K01558]
  BAX (100957285): apoptosis regulator BAX [K02159]
  BCL2A1 (100949091): bcl-2-related protein A1 [K02162]
  CDK9 (100955198): cyclin-dependent kinase 9 [K02211; EC 2.7.11.22, 2.7.11.23]
  NFKB1 (100951061): nuclear factor NF-kappa-B p105 subunit isoform X1 [K02580]
  NGFR (100948280): tumor necrosis factor receptor superfamily member 16 isoform X2 [K02583]
  PER2 (100950959): period circadian protein homolog 2 isoform X1 [K02633]
  CD40 (100943964): tumor necrosis factor receptor superfamily member 5 isoform X1 [K03160]
  TRAF1 (100959720): TNF receptor-associated factor 1 [K03172]
  NTRK1 (100940422): high affinity nerve growth factor receptor isoform X2 [K03176; EC 2.7.10.1]
  ETV7 (100946398): ETS translocation variant 6/7 [K03211]
  ETV6 (100960812): ETS translocation variant 6/7 [K03211]
  POLK (100966233): DNA polymerase kappa isoform X1 [K03511; EC 2.7.7.7]
  PDGFA (100944643): platelet-derived growth factor subunit A isoform X1 [K04359]
  ELK4 (100946001): ETS domain-containing protein Elk-4 [K04376]
  MYC (100952981): myc proto-oncogene protein [K04377]
  IL1R2 (100959451): interleukin-1 receptor type 2 isoform X1 [K04387]
  TGFBR2 (100960821): TGF-beta receptor type-2 isoform X2 [K04388; EC 2.7.11.30]
  CD14 (100958429): monocyte differentiation antigen CD14 [K04391]
  GADD45B (100946928): growth arrest and DNA damage-inducible protein GADD45 beta [K04402]
  GADD45A (100950782): growth arrest and DNA damage-inducible protein GADD45 alpha [K04402]
  GADD45G (100950842): growth arrest and DNA damage-inducible protein GADD45 gamma isoform X2 [K04402]
  TP53 (100963622): cellular tumor antigen p53 [K04451]
  DDIT3 (100956595): DNA damage-inducible transcript 3 protein [K04452]
  MAX (100943049): protein max isoform X1 [K04453]
  MEF2C (100959309): myocyte-specific enhancer factor 2C isoform X2 [K04454]
  BCL2L1 (100953032): bcl-2-like protein 1 [K04570]
  NCOR1 (100945051): nuclear receptor corepressor 1 [K04650]
  SMAD1 (100951870): mothers against decapentaplegic homolog 1 [K04676]
  SP1 (100953042): transcription factor Sp1 [K04684]
  ATM (100947578): serine-protein kinase ATM [K04728; EC 2.7.11.1]
  RELA (100957990): transcription factor p65 isoform X3 [K04735]
  IL2RB (100957798): interleukin-2 receptor subunit beta [K05069]
  IGF1R (100944394): insulin-like growth factor 1 receptor isoform X1 [K05087; EC 2.7.10.1]
  CSF1R (100952454): macrophage colony-stimulating factor 1 receptor [K05090; EC 2.7.10.1]
  FLT3 (100947062): receptor-type tyrosine-protein kinase FLT3 isoform X1 [K05092; EC 2.7.10.1]
  FLT1 (100946241): vascular endothelial growth factor receptor 1 [K05096; EC 2.7.10.1]
  MET (100948196): hepatocyte growth factor receptor isoform X1 [K05099; EC 2.7.10.1]
  GRIA3 (100952440): glutamate receptor 3 isoform X2 [K05199]
  IL6 (100949231): LOW QUALITY PROTEIN: interleukin-6 [K05405]
  CD86 (100948329): T-lymphocyte activation antigen CD86 isoform X3 [K05413]
  CSF2 (100958428): granulocyte-macrophage colony-stimulating factor [K05427]
  IGF1 (100951094): insulin-like growth factor I isoform X1 [K05459]
  PTK2 (100962373): focal adhesion kinase 1 isoform X2 [K05725; EC 2.7.10.2]
  PTCRA (100956805): pre T-cell antigen receptor alpha [K06056]
  HDAC2 (100942963): histone deacetylase 2 [K06067; EC 3.5.1.98]
  100949586: LOW QUALITY PROTEIN: histone deacetylase 2-like [K06067; EC 3.5.1.98]
  HDAC1 (100965265): histone deacetylase 1 isoform X2 [K06067; EC 3.5.1.98]
  ITGAM (100950220): integrin alpha-M isoform X1 [K06461]
  100946990: high affinity immunoglobulin gamma Fc receptor I-like [K06498]
  PROM1 (100944636): prominin-1 [K06532]
  TSPAN7 (100954142): tetraspanin-7 [K06571]
  ITGB7 (100963518): integrin beta-7 [K06590]
  CDKN2C (100947399): cyclin-dependent kinase 4 inhibitor C [K06622]
  CDKN1B (100964179): cyclin-dependent kinase inhibitor 1B [K06624]
  CDKN1A (100946725): cyclin-dependent kinase inhibitor 1 [K06625]
  CCNA1 (100942167): cyclin-A1 [K06627]
  CCNA2 (100966485): cyclin-A2 [K06627]
  100947328: LOW QUALITY PROTEIN: E3 ubiquitin-protein ligase Mdm2-like [K06643; EC 2.3.2.27]
  100953808: E3 ubiquitin-protein ligase Mdm2-like isoform X1 [K06643; EC 2.3.2.27]
  100961605: E3 ubiquitin-protein ligase Mdm2-like isoform X1 [K06643; EC 2.3.2.27]
  111727809: E3 ubiquitin-protein ligase Mdm2 [K06643; EC 2.3.2.27]
  FOXO1 (100960421): forkhead box protein O1 [K07201]
  HHEX (100962633): homeobox protein HEX [K08024]
  RUNX1 (100940749): runt-related transcription factor 1 [K08367]
  RXRA (100962073): retinoic acid receptor RXR-alpha isoform X1 [K08524]
  RXRB (100962161): retinoic acid receptor RXR-beta isoform X2 [K08525]
  RXRG (100941535): retinoic acid receptor RXR-gamma isoform X1 [K08526]
  RARA (100948279): retinoic acid receptor alpha isoform X2 [K08527]
  PPARG (100943160): peroxisome proliferator-activated receptor gamma isoform X2 [K08530]
  NR4A3 (100954265): nuclear receptor subfamily 4 group A member 3 [K08559]
  CDK14 (100958125): cyclin-dependent kinase 14 [K08821; EC 2.7.11.22]
  BMP2K (100943976): BMP-2-inducible protein kinase isoform X2 [K08854; EC 2.7.11.1]
  ATF1 (100947459): activating transcription factor 1 [K09053]
  CEBPA (100954648): CCAAT/enhancer-binding protein alpha [K09055]
  TCF3 (100966976): transcription factor E2-alpha [K09063]
  TFE3 (100960420): transcription factor E3 [K09105]
  MYCN (100955952): N-myc proto-oncogene protein [K09109]
  KMT2A (100960499): histone-lysine N-methyltransferase 2A [K09186; EC 2.1.1.354]
  WT1 (100963873): Wilms tumor protein 1 [K09234]
  REL (100965384): c-Rel proto-oncogene protein [K09254]
  RUNX2 (100962162): runt-related transcription factor 2 [K09278]
  HMGA2 (100948863): high mobility group AT-hook protein 2 [K09283]
  PAX8 (100943070): paired box protein Pax-8 [K09293]
  ZEB1 (100958793): zinc finger homeobox protein 1 [K09299]
  TLX1 (100961725): T-cell leukemia homeobox protein 1 [K09340]
  PBX1 (100942162): pre-B-cell leukemia transcription factor 1 isoform X1 [K09355]
  PAX7 (100961804): paired box protein 3/7 [K09381]
  PAX3 (100963797): paired box protein 3/7 [K09381]
  PAX5 (100944268): paired box protein 5 [K09383]
  ETV1 (100943812): ets translocation variant 1 [K09431]
  ERG (100953411): transcriptional regulator ERG [K09435]
  FLI1 (100945069): friend leukemia integration 1 transcription factor [K09436]
  SPI1 (100965330): transcription factor PU.1 isoform X2 [K09438]
  MITF (100945117): microphthalmia-associated transcription factor isoform X2 [K09455]
  TMPRSS2 (100961777): transmembrane protease serine 2 isoform X1 [K09633; EC 3.4.21.122]
  CXCL8 (111725388): interleukin-8 [K10030]
  CEBPB (100952496): CCAAT/enhancer-binding protein beta [K10048]
  CEBPE (100962438): CCAAT/enhancer binding protein (C/EBP), epsilon [K10051]
  RUNX1T1 (100950251): LOW QUALITY PROTEIN: protein CBFA2T1 [K10053]
  PML (100964010): protein PML isoform X1 [K10054; EC 2.3.2.-]
  ZBTB16 (100942092): zinc finger and BTB domain-containing protein 16 [K10055]
  JUP (100965477): junction plakoglobin [K10056]
  IGFBP3 (100949697): insulin-like growth factor-binding protein 3 [K10138]
  DDB2 (100962402): DNA damage-binding protein 2 [K10140]
  CCND2 (100962188): G1/S-specific cyclin-D2 [K10151]
  ZBTB17 (100943501): zinc finger and BTB domain-containing protein 17 isoform X2 [K10500]
  MPO (100962386): myeloperoxidase [K10789; EC 1.11.2.2]
  100942821: histone H3.1-like [K11253]
  100943635: histone H3.3-like [K11253]
  100945040: histone H3.1 [K11253]
  100945391: histone H3.3-like [K11253]
  100946065: histone H3.3 [K11253]
  100948462: histone H3.3-like [K11253]
  100949092: histone H3.3-like [K11253]
  100950763: histone H3.3-like [K11253]
  100951065: histone H3.3-like [K11253]
  100956128: uncharacterized protein LOC100956128 [K11253]
  100958063: histone H3.1 [K11253]
  100958180: histone H3.3 [K11253]
  100959075: histone H3 [K11253]
  100959151: histone H3.3-like [K11253]
  H3-4 (100960975): histone H3.1 [K11253]
  100961982: histone H3.3-like [K11253]
  100962662: histone H3 [K11253]
  100962840: histone H3.3-like [K11253]
  100962863: histone H3.3-like [K11253]
  100963606: histone H3 [K11253]
  100965892: histone H3.3-like [K11253]
  105886502: histone H3.3-like [K11253]
  105886814: histone H3.3-like [K11253]
  105888222: histone H3.1 [K11253]
  111724948: histone H3.1 [K11253]
  111727497: histone H3.3-like [K11253]
  NSD2 (100962833): LOW QUALITY PROTEIN: histone-lysine N-methyltransferase NSD2 [K11424; EC 2.1.1.357]
  DOT1L (100943444): histone-lysine N-methyltransferase, H3 lysine-79 specific isoform X1 [K11427; EC 2.1.1.360]
  KDM6A (100966631): lysine-specific demethylase 6A isoform X8 [K11447; EC 1.14.11.68]
  JMJD1C (100942139): jumonji domain-containing protein 1C [K11449; EC 1.14.11.-]
  100944176: polycomb group RING finger protein 4 [K11459]
  100940579: paired amphipathic helix protein Sin3a [K11644]
  FUS (100966489): RNA-binding protein FUS [K13098]
  PRCC (100941784): proline-rich protein PRCC [K13105]
  EWSR1 (100946202): RNA-binding protein EWS [K13209]
  BAK1 (100941755): bcl-2 homologous antagonist/killer isoform X1 [K14021]
  NFKBIZ (100965361): NF-kappa-B inhibitor zeta [K14242]
  TAF15 (100957643): transcription initiation factor TFIID subunit 15 [K14651]
  MEN1 (100964188): menin [K14970]
  AFF1 (100961632): AF4/FMR2 family member 1 [K15184]
  MLLT1 (100942112): YEATS domain-containing protein 1/3 [K15187]
  MLLT3 (100947193): YEATS domain-containing protein 1/3 [K15187]
  CCNT1 (100940730): cyclin T [K15188]
  CCNT2 (100941894): cyclin T [K15188]
  SLC45A3 (100945685): solute carrier family 45, member 3 [K15379]
  ARNT2 (100951209): aryl hydrocarbon receptor nuclear translocator 2 [K15589]
  ETV4 (100946179): ets translocation variant 4 [K15592]
  ETV5 (100960791): ets translocation variant 5 [K15593]
  LYL1 (100952445): protein lyl-1 [K15604]
  KLF3 (100954255): krueppel-like factor 3 [K15605]
  TLX3 (100948666): T-cell leukemia homeobox protein 3 [K15607]
  PBX3 (100948268): pre-B-cell leukemia transcription factor 3 [K15610]
  LMO2 (100957884): rhombotin-2 isoform X1 [K15612]
  MEIS1 (100941777): homeobox protein Meis1 [K15613]
  SIX1 (100966154): homeobox protein SIX1 [K15614]
  SIX4 (100952748): homeobox protein SIX4 [K15615]
  EYA1 (100944006): eyes absent homolog 1 isoform X3 [K15616; EC 3.1.3.48]
  LDB1 (100964980): LIM domain-binding protein 1 isoform X1 [K15617]
  BCL6 (100956391): B-cell lymphoma 6 protein [K15618]
  SPINT1 (100957435): Kunitz-type protease inhibitor 1 [K15619]
  BAIAP3 (100948928): BAI1-associated protein 3 [K15621]
  MLF1 (100957451): myeloid leukemia factor 1 [K15622]
  SS18L1 (100945564): protein SSXT [K15623]
  SS18 (100953111): protein SSXT [K15623]
  100947823: protein SSX [K15624]
  NUPR1 (100956405): nuclear protein 1 [K15626]
  ASPSCR1 (100964758): tether containing UBX domain for GLUT4 [K15627]
  BIRC2 (100950019): baculoviral IAP repeat-containing protein 2 [K16060]
  BIRC3 (100951387): baculoviral IAP repeat-containing protein 3 [K16060]
  100951719: baculoviral IAP repeat-containing protein 2/3 [K16060]
  HOXA10 (100949014): homrobox protein Hox-A10 [K17443]
  ID2 (100945562): DNA-binding protein inhibitor ID2 [K17693]
  DUSP6 (100949185): dual specificity protein phosphatase 6 [K21946; EC 3.1.3.16, 3.1.3.48]
  HOXA9 (100949331): homeobox protein Hox-A9 [K21950]
  HOXA11 (100949657): homeobox protein Hox-A11 [K21951]
  BCL11B (100965611): B-cell lymphoma/leukemia 11B [K22046]
